Phosphatidylglycerol biosynthesis in Absidia glauca

Class: Phospholipid metabolism. Proteins placed by automatic annotation (unreviewed entries).

Sub-pathway: phosphatidylglycerol from CDP-diacylglycerol
Step 1 of 2: CDP-diacylglycerol--glycerol-3-phosphate 1-phosphatidyltransferase (EC 2.7.8.5). Genes: ABSGL_00993.1 scaffold 1128 (A0A163IWB8)
  a CDP-1,2-diacyl-sn-glycerol + sn-glycerol 3-phosphate = a 1,2-diacyl-sn-glycero-3-phospho-(1'-sn-glycero-3'-phosphate) + CMP + H(+) [RHEA:12593]
